# Predicted complex NDUFA2-WNT9B
Organism: Homo sapiens
Complex Portal accession: CPX-17161

Components:
1. WNT9B (Protein Wnt-9b, UniProt O14905)
2. NDUFA2 (NADH dehydrogenase [ubiquinone] 1 alpha subcomplex subunit 2, UniProt O43678)

hu.MAP: huMAP3_12755.1
Evidence: machine learning method evidence used in automatic assertion (ECO:0008004)